Phosphatidylinositol phosphate biosynthesis in Frankia alni ACN14a

Class: Phospholipid metabolism. Proteins placed by automatic annotation (unreviewed entries).

Member. Genes: FRAAL2132 (Q0RNV5)
  1,2-di-(9Z-octadecenoyl)-sn-glycero-3-cytidine-5'-diphosphate + 1D-myo-inositol 3-phosphate = 1,2-di-(9Z-octadecenoyl)-sn-glycero-3-phospho-(1D-myo-inositol-3-phosphate) + CMP + H(+) [RHEA:61216]
  a CDP-1,2-diacyl-sn-glycerol + 1D-myo-inositol 3-phosphate = a 1,2-diacyl-sn-glycero-3-phospho-(1D-myo-inositol-3-phosphate) + CMP + H(+) [RHEA:60504]
